A KEGG organism pathway
Organism: Moorena producens (Prokaryotes > Bacteria > Cyanobacteriota > Moorena)
Projected from a reference pathway through KEGG orthologs, so not all of it need apply to this organism.

[Reaction sequence 1 (genes listed for only part of it)]
1) Phosphatidate => CDP-diacylglycerol. CTP + Phosphatidate <=> Diphosphate + CDP-diacylglycerol (R01799, EC 2.7.7.41). Catalysed by phosphatidate cytidylyltransferase: BJP34_04970.
2) CDP-diacylglycerol => Phosphatidylserine. Reaction R01800. No gene is listed for this step.
3) Phosphatidylserine => Phosphatidylethanolamine. Phosphatidylserine <=> Phosphatidylethanolamine + CO2 (R02055, EC 4.1.1.65). Catalysed by phosphatidylserine decarboxylase: BJP34_13405.

[Further reactions]
* 1,2-Diacyl-sn-glycerol => Phosphatidate. ATP + 1,2-Diacyl-sn-glycerol <=> ADP + Phosphatidate (R02240, EC 2.7.1.107). Catalysed by diacylglycerol kinase (ATP): BJP34_06615.
* sn-Glycero-3-phosphocholine => sn-Glycerol 3-phosphate + Choline. sn-Glycero-3-phosphocholine + H2O <=> Choline + sn-Glycerol 3-phosphate (R01030, EC 3.1.4.46). Catalysed by glycerophosphoryl diester phosphodiesterase: BJP34_24480.
* sn-Glycerol 3-phosphate <=> Glycerone phosphate. sn-Glycerol 3-phosphate + NAD+ <=> Glycerone phosphate + NADH + H+ (R00842, EC 1.1.1.94). Catalysed by glycerol-3-phosphate dehydrogenase (NAD(P)+): BJP34_21355.
* 1-Acyl-sn-glycerol 3-phosphate => Phosphatidate. Phosphatidate + CoA <=> 1-Acyl-sn-glycerol 3-phosphate + Acyl-CoA (R02241, EC 2.3.1.51). Catalysed by 1-acyl-sn-glycerol-3-phosphate acyltransferase: BJP34_24505.
* Glycerone phosphate => sn-Glycerol 1-phosphate. sn-Glycerol 1-phosphate + NAD+ <=> Glycerone phosphate + NADH + H+ (R05679, EC 1.1.1.261). Catalysed by glycerol-1-phosphate dehydrogenase [NAD(P)+]: BJP34_15535.
* Glycerone phosphate => sn-Glycerol 1-phosphate. sn-Glycerol 1-phosphate + NADP+ <=> Glycerone phosphate + NADPH + H+ (R05680, EC 1.1.1.261). Catalysed by glycerol-1-phosphate dehydrogenase [NAD(P)+]: BJP34_15535.
* sn-Glycerol 3-phosphate <=> Glycerone phosphate. sn-Glycerol 3-phosphate + NADP+ <=> Glycerone phosphate + NADPH + H+ (R00844, EC 1.1.1.94). Catalysed by glycerol-3-phosphate dehydrogenase (NAD(P)+): BJP34_21355.
* sn-Glycerol 3-phosphate <=> Glycerone phosphate. sn-Glycerol 3-phosphate + FAD <=> Glycerone phosphate + FADH2 (R00848, EC 1.1.5.3). Catalysed by glycerol-3-phosphate dehydrogenase: BJP34_09015.
* sn-Glycerol 3-phosphate => 1-Acyl-sn-glycerol 3-phosphate. Acyl phosphate + sn-Glycerol 3-phosphate <=> 1-Acyl-sn-glycerol 3-phosphate + Orthophosphate (R12241, EC 2.3.1.275). Catalysed by acyl phosphate:glycerol-3-phosphate acyltransferase: BJP34_10475.
* sn-Glycero-3-phosphoethanolamine => Ethanolamine + sn-Glycerol 3-phosphate. sn-Glycero-3-phosphoethanolamine + H2O <=> Ethanolamine + sn-Glycerol 3-phosphate (R01470, EC 3.1.4.46). Catalysed by glycerophosphoryl diester phosphodiesterase: BJP34_24480.
* CDP-diacylglycerol => Phosphatidylglycerophosphate. CDP-diacylglycerol + sn-Glycerol 3-phosphate <=> CMP + Phosphatidylglycerophosphate (R01801, EC 2.7.8.5). Catalysed by CDP-diacylglycerol---glycerol-3-phosphate 3-phosphatidyltransferase: BJP34_23545, BJP34_15540.

Name of this pathway: Glycerophospholipid metabolism - Moorena producens
KEGG pathway mpro00564
Class: Metabolism > Lipid metabolism
